Thiamine diphosphate biosynthesis in Micromonospora inositola

Class: Cofactor biosynthesis. Proteins placed by automatic annotation (unreviewed entries).

Sub-pathway: 4-amino-2-methyl-5-diphosphomethylpyrimidine from 5-amino-1-(5-phospho-D-ribosyl)imidazole
Step 2 of 3: hydroxymethylpyrimidine kinase (EC 2.7.1.49); phosphooxymethylpyrimidine kinase (EC 2.7.4.7). Genes: GA0070613_2630 (A0A1C5IE13)
  4-amino-5-hydroxymethyl-2-methylpyrimidine + ATP = 4-amino-2-methyl-5-(phosphooxymethyl)pyrimidine + ADP + H(+) [RHEA:23096]
  4-amino-2-methyl-5-(phosphooxymethyl)pyrimidine + ATP = 4-amino-2-methyl-5-(diphosphooxymethyl)pyrimidine + ADP [RHEA:19893]

Sub-pathway: thiamine phosphate from 4-amino-2-methyl-5-diphosphomethylpyrimidine and 4-methyl-5-(2-phosphoethyl)-thiazole
Step 1 of 1: thiamine phosphate synthase (EC 2.5.1.3). Genes: thiE (GA0070613_2625, A0A1C5ID84)
  2-(2-carboxy-4-methylthiazol-5-yl)ethyl phosphate + 4-amino-2-methyl-5-(diphosphooxymethyl)pyrimidine + 2 H(+) = thiamine phosphate + CO2 + diphosphate [RHEA:47848]
  4-methyl-5-(2-phosphooxyethyl)-thiazole + 4-amino-2-methyl-5-(diphosphooxymethyl)pyrimidine + H(+) = thiamine phosphate + diphosphate [RHEA:22328]
  2-[(2R,5Z)-2-carboxy-4-methylthiazol-5(2H)-ylidene]ethyl phosphate + 4-amino-2-methyl-5-(diphosphooxymethyl)pyrimidine + 2 H(+) = thiamine phosphate + CO2 + diphosphate [RHEA:47844]

Sub-pathway: thiamine diphosphate from thiamine phosphate
Step 1 of 1: thiamine-phosphate kinase (EC 2.7.4.16). Genes: thiL (GA0070613_0399, A0A1C5GUG4)
  thiamine phosphate + ATP = thiamine diphosphate + ADP [RHEA:15913]

Not placed at a step:
Member: glycine oxidase (EC 1.4.3.19). Genes: GA0070613_2626 (A0A1C5ICU1)
  glycine + O2 + H2O = glyoxylate + H2O2 + NH4(+) [RHEA:11532]
Member: phosphomethylpyrimidine synthase (EC 4.1.99.17). Genes: thiC (GA0070613_2631, A0A1C5ICM9)
  5-amino-1-(5-phospho-beta-D-ribosyl)imidazole + S-adenosyl-L-methionine = 4-amino-2-methyl-5-(phosphooxymethyl)pyrimidine + CO + 5'-deoxyadenosine + formate + L-methionine + 3 H(+) [RHEA:24840]
Member: thiazole synthase (EC 2.8.1.10). Genes: thiG (GA0070613_2628, A0A1C5IDA0)
  [ThiS sulfur-carrier protein]-C-terminal-Gly-aminoethanethioate + 2-iminoacetate + 1-deoxy-D-xylulose 5-phosphate = [ThiS sulfur-carrier protein]-C-terminal Gly-Gly + 2-[(2R,5Z)-2-carboxy-4-methylthiazol-5(2H)-ylidene]ethyl phosphate + 2 H2O + H(+) [RHEA:26297]
